# Vesicle trafficking > post-Golgi trafficking > vesicle tethering > HOPS/CORVET tethering complexes > component VPS18

Organism: Lactuca sativa
Source: MapMan bin assignment (PLAZA 5.0)

Genes assigned to this bin (1):
- Lsat_1_v5_gn_3_39980

Identifier: 22.3.4.9.3
Parent bin: Vesicle trafficking > post-Golgi trafficking > vesicle tethering > HOPS/CORVET tethering complexes
